Organism: Tropicibacter naphthalenivorans. Proteins placed by automatic annotation (unreviewed entries).

Sub-pathway: 5-phospho-alpha-D-ribose 1-diphosphate from D-ribose 5-phosphate (route I)
Step 1 of 1: ribose-phosphate diphosphokinase (EC 2.7.6.1). Genes: prs (TRN7648_00232, A0A0P1G0N9)
  D-ribose 5-phosphate + ATP = 5-phospho-alpha-D-ribose 1-diphosphate + AMP + H(+) [RHEA:15609]

Not placed at a step:
Member: phosphopentomutase (EC 5.4.2.7). Genes: deoB (TRN7648_00326, A0A0P1G0W3)
  2-deoxy-alpha-D-ribose 1-phosphate = 2-deoxy-D-ribose 5-phosphate [RHEA:27658]
  alpha-D-ribose 1-phosphate = D-ribose 5-phosphate [RHEA:18793]

Pathway: 5-phospho-alpha-D-ribose 1-diphosphate biosynthesis (metabolic intermediate biosynthesis) in Tropicibacter naphthalenivorans.
